A KEGG organism pathway
Organism: Hymenobacter cellulosilyticus (Prokaryotes > Bacteria > Bacteroidota > Hymenobacter)
The steps and any description are KEGG's general ones. This genome's genes are matched to them by orthology.

Reaction sequence 1 (genes listed for only part of it):
1) L-Aspartate => 4-Phospho-L-aspartate. ATP + L-Aspartate <=> ADP + 4-Phospho-L-aspartate (R00480, EC 2.7.2.4). Catalysed by aspartate kinase: MUN79_14890, MUN79_18055; bifunctional aspartokinase / homoserine dehydrogenase 1: MUN79_04585.
2) 4-Phospho-L-aspartate => L-Aspartate 4-semialdehyde. L-Aspartate 4-semialdehyde + Orthophosphate + NADP+ <=> 4-Phospho-L-aspartate + NADPH + H+ (R02291, EC 1.2.1.11). Catalysed by aspartate-semialdehyde dehydrogenase: MUN79_00960.
3) L-Aspartate 4-semialdehyde => (2S,4S)-4-Hydroxy-2,3,4,5-tetrahydrodipicolinate. Reaction R10147. No gene is listed for this step.
4) (2S,4S)-4-Hydroxy-2,3,4,5-tetrahydrodipicolinate => 2,3,4,5-Tetrahydrodipicolinate. Reaction R04198 or R04199. No gene is listed for this step.
5) 2,3,4,5-Tetrahydrodipicolinate <=> LL-2,6-Diaminoheptanedioate. LL-2,6-Diaminoheptanedioate + 2-Oxoglutarate <=> 2,3,4,5-Tetrahydrodipicolinate + L-Glutamate + H2O (R07613, EC 2.6.1.83). Catalysed by LL-diaminopimelate aminotransferase: MUN79_04405.
6) LL-2,6-Diaminoheptanedioate <=> meso-2,6-Diaminoheptanedioate (R02735, EC 5.1.1.7). Catalysed by diaminopimelate epimerase: dapF (MUN79_00130).
7) meso-2,6-Diaminoheptanedioate => L-Lysine. meso-2,6-Diaminoheptanedioate <=> L-Lysine + CO2 (R00451, EC 4.1.1.20). Catalysed by diaminopimelate decarboxylase: MUN79_14885.

Further reactions:
- N-Succinyl-2-L-amino-6-oxoheptanedioate <=> N-Succinyl-LL-2,6-diaminoheptanedioate. N-Succinyl-LL-2,6-diaminoheptanedioate + 2-Oxoglutarate <=> N-Succinyl-2-L-amino-6-oxoheptanedioate + L-Glutamate (R04475, EC 2.6.1.17). Catalysed by acetylornithine/N-succinyldiaminopimelate aminotransferase: MUN79_22640.
- meso-2,6-Diaminoheptanedioate => UDP-N-acetylmuramoyl-L-alanyl-gamma-D-glutamyl-meso-2,6-diaminopimelate. ATP + UDP-N-acetylmuramoyl-L-alanyl-D-glutamate + meso-2,6-Diaminoheptanedioate <=> ADP + Orthophosphate + UDP-N-acetylmuramoyl-L-alanyl-gamma-D-glutamyl-meso-2,6-diaminopimelate (R02788, EC 6.3.2.13). Catalysed by UDP-N-acetylmuramoyl-L-alanyl-D-glutamate--2,6-diaminopimelate ligase: MUN79_13320.
- UDP-N-acetylmuramoyl-L-alanyl-gamma-D-glutamyl-meso-2,6-diaminopimelate => UDP-N-acetylmuramoyl-L-alanyl-D-glutamyl-6-carboxy-L-lysyl-D-alanyl-D-alanine. ATP + UDP-N-acetylmuramoyl-L-alanyl-gamma-D-glutamyl-meso-2,6-diaminopimelate + D-Alanyl-D-alanine <=> ADP + Orthophosphate + UDP-N-acetylmuramoyl-L-alanyl-D-glutamyl-6-carboxy-L-lysyl-D-alanyl-D-alanine (R04617, EC 6.3.2.10). Catalysed by UDP-N-acetylmuramoyl-tripeptide--D-alanyl-D-alanine ligase: MUN79_01685.
- L-Homoserine <=> L-Aspartate 4-semialdehyde. L-Homoserine + NAD+ <=> L-Aspartate 4-semialdehyde + NADH + H+ (R01773, EC 1.1.1.3). Catalysed by homoserine dehydrogenase: MUN79_01040; bifunctional aspartokinase / homoserine dehydrogenase 1: MUN79_04585.
- L-Homoserine <=> L-Aspartate 4-semialdehyde. L-Homoserine + NADP+ <=> L-Aspartate 4-semialdehyde + NADPH + H+ (R01775, EC 1.1.1.3). Catalysed by homoserine dehydrogenase: MUN79_01040; bifunctional aspartokinase / homoserine dehydrogenase 1: MUN79_04585.

The pathway described above: Lysine biosynthesis - Hymenobacter cellulosilyticus
KEGG pathway hcu00300
Class: Metabolism > Amino acid metabolism
